2080845.3 (emmamglass/ProbioticsAndWomensHealth): genome-scale metabolic model of Candidatus Nanoperiomorbus periodonticus
File 2080845.3.sbml in the GitHub repository emmamglass/ProbioticsAndWomensHealth.

The model has 451 reactions, 528 metabolites and 123 genes. Metabolites by compartment: cytosol 477, extracellular 51.
The model file names no subsystems; reactions are grouped by the subsystem or pathway that their identifiers have in BiGG, VMH, KEGG or MetaCyc, so a group may be only a fragment of its pathway.

Subsystems (reactions, genes):
- Reactions with no subsystem: 96, 20
- Exchange and demand reactions: 52, 0
- Transport: 45, 0
- Purine metabolism: 25, 28
- Pyrimidine metabolism: 21, 14
- Lysine biosynthesis: 10, 3
- Tryptophan metabolism: 9, 1
- Phenylalanine metabolism: 8, 4
- Peptidoglycan biosynthesis: 8, 6
- Terpenoid backbone biosynthesis: 8, 2
- Fatty acid elongation: 7, 1
- Valine, leucine and isoleucine degradation: 7, 1
- Cysteine and methionine metabolism: 7, 8
- Amino sugar and nucleotide sugar metabolism: 7, 0
- Glycolysis / Gluconeogenesis: 6, 6
- Fructose and mannose metabolism: 5, 4
- Pantothenate and CoA biosynthesis: 5, 1
- Ubiquinone and other terpenoid-quinone biosynthesis: 5, 2
- Selenocompound metabolism: 4, 8
- Glycerophospholipid metabolism: 4, 1
- Porphyrin and chlorophyll metabolism: 4, 4
- Starch and sucrose metabolism: 4, 3
- Pentose phosphate pathway: 4, 4
- Alanine, aspartate and glutamate metabolism: 4, 3
- D-Glutamine and D-glutamate metabolism: 3, 2
- Folate biosynthesis: 3, 3
- Arginine and proline metabolism: 3, 2
- Riboflavin metabolism: 3, 2
- Novobiocin biosynthesis: 3, 1
- Nicotinate and nicotinamide metabolism: 3, 1
- Pyruvate metabolism: 2, 1
- Thiamine metabolism: 2, 2
- Sulfur metabolism: 2, 2
- Aminoacyl-tRNA biosynthesis: 2, 4
- Glycerolipid metabolism: 2, 1
- Propanoate metabolism: 2, 2
- One carbon pool by folate: 2, 2
- Benzoate degradation: 2, 1
- Glutathione metabolism: 2, 1
- anhydromuropeptides recycling II: 2, 0
- pyoverdine I biosynthesis: 2, 0
- Glycine, serine and threonine metabolism: 2, 0
- capsaicin biosynthesis: 2, 0
- archaetidylserine and archaetidylethanolamine biosynthesis: 2, 0
- Fatty Acid Degradation: 1, 1
- beta-Alanine metabolism: 1, 1
- unsaturated, even numbered fatty acid beta-oxidation: 1, 1
- Galactose metabolism: 1, 1
- Carbon fixation in photosynthetic organisms: 1, 1
- Methane metabolism: 1, 1
- Nitrogen metabolism: 1, 1
- Synthesis and degradation of ketone bodies: 1, 1
- Sphingolipid metabolism: 1, 1
- Steroid hormone biosynthesis: 1, 1
- Lipopolysaccharide biosynthesis: 1, 1
- enterobacterial common antigen biosynthesis: 1, 1
- Styrene degradation: 1, 1
- Aminobenzoate degradation: 1, 1
- Histidine metabolism: 1, 1
- Taurine and hypotaurine metabolism: 1, 1
- molybdenum cofactor biosynthesis: 1, 2
- Drug metabolism - other enzymes: 1, 1
- Glyoxylate and dicarboxylate metabolism: 1, 1
- Tyrosine metabolism: 1, 0
- superpathway of branched chain amino acid biosynthesis: 1, 0
- nitrate reduction I (denitrification): 1, 0
- reductive acetyl coenzyme A pathway I (homoacetogenic bacteria): 1, 0
- toluene degradation IV (aerobic) (via catechol): 1, 0
- Monoterpenoid biosynthesis: 1, 0
- NAD/NADH phosphorylation and dephosphorylation: 1, 0
- L-leucine degradation I: 1, 0
- superpathway of phospholipid biosynthesis I (bacteria): 1, 0
- poly(ribitol phosphate) wall teichoic acid biosynthesis I (B. subtilis): 1, 0
- Carbon fixation pathways in prokaryotes: 1, 0
- oxalate degradation I: 1, 0
- 4-aminophenol degradation: 1, 0
- nitrite-dependent anaerobic methane oxidation: 1, 0
- L-methionine biosynthesis IV (archaea): 1, 0
- reductive TCA cycle I: 1, 0
- Valine, leucine and isoleucine biosynthesis: 1, 0
- nitrogen fixation II (flavodoxin): 1, 0
- 2-amino-3-carboxymuconate semialdehyde degradation to glutaryl-CoA: 1, 0
- D-Alanine metabolism: 1, 0
- rubber biosynthesis: 1, 0
- L-lysine degradation XI (mammalian): 1, 0
- hydrogen production I: 1, 0
- iron reduction and absorption: 1, 0
- L-lysine biosynthesis I: 1, 0
- orthanilate degradation: 1, 0
- assimilatory sulfate reduction III: 1, 0
- L-lysine degradation IX: 1, 0
- Chlorocyclohexane and chlorobenzene degradation: 1, 0
- indole-3-acetate degradation: 1, 0
- mevalonate pathway II (archaea): 1, 0

Biomass reaction Biomass Reaction: 0.4 Protein biosynthesis + 0.15 RNA transcription + 0.05 DNA replication + 0.05 Lipid + 0.2 Cell Wall polymer + 0.2 Cofactor Pool + 20 H2O + 20 ATP => Biomass + 20 ADP + 20 Phosphate